# Chromatin organisation > nucleosome remodeling > ISWI chromatin remodeling complexes > ISWI-CDM complex > component MSI3

Organism: Trifolium pratense
Source: MapMan bin assignment (PLAZA 5.0)

Genes assigned to this bin (1):
- TPR.G39195

Identifier: 12.4.2.2.2
Parent bin: Chromatin organisation > nucleosome remodeling > ISWI chromatin remodeling complexes > ISWI-CDM complex
